Organism: Candidatus Electrothrix aarhusensis. Proteins placed by automatic annotation (unreviewed entries).

Sub-pathway: D-glycero-alpha-D-manno-heptose 7-phosphate and D-glycero-beta-D-manno-heptose 7-phosphate from sedoheptulose 7-phosphate
Step 1 of 1: D-sedoheptulose-7-phosphate isomerase (EC 5.3.1.28). Genes: gmhA (H206_02021, A0A3S3QPS4)
  2 D-sedoheptulose 7-phosphate = D-glycero-alpha-D-manno-heptose 7-phosphate + D-glycero-beta-D-manno-heptose 7-phosphate [RHEA:27489]

Pathway: D-glycero-D-manno-heptose 7-phosphate biosynthesis (carbohydrate biosynthesis) in Candidatus Electrothrix aarhusensis.
